Organism: Pseudoselenomonas caprae. Proteins placed by automatic annotation (unreviewed entries).

Other members. Genes: FZ041_13585 (A0A5D6WFK7)

Pathway: alginate biosynthesis (glycan biosynthesis) in Pseudoselenomonas caprae.
